# PLXNA3
Organism: Homo sapiens

Predicted complexes listed under this subunit:
- HEXA, HEXB, PLXNA3 [hu.MAP3]
- PLXNA3, GALNT13, LRIG1 [hu.MAP]
- HS6ST1, PLXNA3, POMGNT2, LRFN3 [hu.MAP3]
- FAM234B, PLXNA3, MBTPS1, GALNT13, PTPRU [hu.MAP]
- CHST10, ENTPD6, PLXNA3, GALNT13, PTPRU, LRIG1, CNTNAP3 [hu.MAP]